Pathway: Taurine and hypotaurine metabolism - Stenomitos frigidus
KEGG pathway sfri00430
Organism: Stenomitos frigidus (Prokaryotes > Bacteria > Cyanobacteriota > Stenomitos)
Genes are placed on KEGG's reference pathway by orthology. The organism may not use every step.
Only part of this genome's gene assignments is listed here.
Class: Metabolism > Metabolism of other amino acids

[Reactions]
* L-Alanine <=> Pyruvate. L-Alanine + NAD+ + H2O <=> Pyruvate + Ammonia + NADH + H+ (R00396, EC 1.4.1.1). Catalysed by alanine dehydrogenase: ald (RBJ76_17025).
